One subsystem of EMBL GEMs Oceanobacillus senegalensis Marseille P3587, a genome-scale metabolic model of Oceanobacillus senegalensis Marseille P3587: 3 reactions and 2 genes.
The model file names no subsystems; reactions are grouped by the subsystem or pathway that their identifiers have in BiGG, VMH, KEGG or MetaCyc, so a group may be only a fragment of its pathway.

1. Dihydropyrimidinase (5,6-dihydrouracil), EC 3.5.2.2
   5,6-dihydrouracil + H2O => H+ + N-Carbamoyl-beta-alanine  (cytosol)

2. B-ureidopropionase, EC 3.5.1.6
   2 H+ + H2O + N-Carbamoyl-beta-alanine => Beta-Alanine + CO2 + Ammonium  (cytosol)
   Genes: WP_085994254.1

3. Dihydrouracil dehydrogenase (NADP), EC 1.3.1.2
   5,6-dihydrouracil + NADP+ <=> H+ + NADPH + Uracil  (cytosol)
   Genes: WP_085993265.1

Genes: WP_085993265.1, WP_085994254.1

Subsystem: Pyrimidine catabolism